Pentose and glucuronate interconversions - Campylobacter vulpis
KEGG pathway cvu00040
Organism: Campylobacter vulpis (Prokaryotes > Bacteria > Campylobacterota > Campylobacter)
Genes are placed on KEGG's reference pathway by orthology. The organism may not use every step.
Only part of this genome's gene assignments is listed here.
Class: Metabolism > Carbohydrate metabolism

Reactions
  D-Glucose 1-phosphate => UDP-glucose. UTP + D-Glucose 1-phosphate <=> Diphosphate + UDP-glucose (R00289, EC 2.7.7.9). Catalysed by UTP--glucose-1-phosphate uridylyltransferase: galU (CVULP_0021).
  D-Ribulose 5-phosphate <=> D-Xylulose 5-phosphate (R01529, EC 5.1.3.1). Catalysed by ribulose-phosphate 3-epimerase: rpe (CVULP_0914).
